# Protein homeostasis > ubiquitin-proteasome system > 26S proteasome > 19S regulatory particle > non-ATPase components > regulatory component RPN2

Organism: Gossypium hirsutum
Source: MapMan bin assignment (PLAZA 5.0)

Genes assigned to this bin (8):
Gohir.D02G123300 Gohir.A03G094100 Gohir.D09G198500 Gohir.D05G324800 Gohir.A09G204800 Gohir.A02G023301 Gohir.A05G322400 Gohir.D02G030800

Identifier: 19.2.5.2.2.2
Parent bin: Protein homeostasis > ubiquitin-proteasome system > 26S proteasome > 19S regulatory particle > non-ATPase components
